D-ribose 5-phosphate biosynthesis in Methanobrevibacter curvatus

Class: Carbohydrate biosynthesis. Proteins placed by automatic annotation (unreviewed entries).

Member: 5,6,7,8-tetrahydromethanopterin hydro-lyase (EC 4.2.1.147); 3-hexulose-6-phosphate synthase (EC 4.1.2.43). Genes: fae (MBCUR_10290, A0A166AW19)
  5,6,7,8-tetrahydromethanopterin + formaldehyde = 5,10-methylenetetrahydromethanopterin + H2O [RHEA:24678]
  D-ribulose 5-phosphate + formaldehyde = D-arabino-hex-3-ulose 6-phosphate [RHEA:25201]
